EMBL GEMs Pontibacter akesuensis AKS 1T: Lipopolysaccharide Biosynthesis / Recycling
Organism: Pontibacter akesuensis AKS 1T
50 reactions and 25 genes.
The model file names no subsystems; reactions are grouped by the subsystem or pathway that their identifiers have in BiGG, VMH, KEGG or MetaCyc, so a group may be only a fragment of its pathway.

1. 3-deoxy -D-manno-octulosonic -acid 8-phosphate synthase, EC 2.5.1.55
   D-Arabinose 5-phosphate + H2O + Phosphoenolpyruvate -> 3-Deoxy-D-manno-octulosonate 8-phosphate + Phosphate  (cytosol)
   Genes: WP_068839810.1

2. 3-deoxy-manno-octulosonate-8-phosphatase, EC 3.1.3.45
   H2O + 3-Deoxy-D-manno-octulosonate 8-phosphate -> 3-Deoxy-D-manno-2-octulosonate + Phosphate  (cytosol)
   Genes: WP_068838016.1

3. 3-deoxy-manno-octulosonate cytidylyltransferase, EC 2.7.7.38
   CTP + 3-Deoxy-D-manno-2-octulosonate -> CMP-3-deoxy-D-manno-octulosonate + Diphosphate  (cytosol)
   Genes: WP_068836401.1

4. 3-deoxy-D-manno-octulosonic acid transferase, EC 2.4.99.12
   CMP-3-deoxy-D-manno-octulosonate + 2,3,2'3'-Tetrakis(beta-hydroxymyristoyl)-D-glucosaminyl-1,6-beta-D-glucosamine 1,4'-bisphosphate -> CMP + H+ + KDO-lipid IV(A)  (cytosol)
   Genes: WP_082815219.1

5. 3-deoxy-D-manno-octulosonic acid transferase, EC 2.4.99.13
   CMP-3-deoxy-D-manno-octulosonate + KDO-lipid IV(A) -> CMP + H+ + KDO(2)-lipid IV(A)  (cytosol)
   Genes: WP_082815219.1

6. Endotoxin Synthesis (lauroyl transferase), EC 2.3.1.241
   Dodecanoyl-ACP (n-C12:0ACP) + KDO(2)-lipid IV(A) -> Acyl carrier protein + KDO(2)-lipid IV(A) with laurate  (cytosol)
   Genes: WP_068836993.1

7. UDP-N-acetylglucosamine acyltransferase, EC 2.3.1.129
   (R)-3-Hydroxytetradecanoyl-[acyl-carrier protein] + UDP-N-acetyl-D-glucosamine <-> Acyl carrier protein + UDP-3-O-(3-hydroxytetradecanoyl)-N-acetylglucosamine  (cytosol)
   Genes: WP_068836833.1

8. UDP-2-N-acetylglucose-2,3-diamine acyltransferase
   (R)-3-Hydroxytetradecanoyl-[acyl-carrier protein] + UDP-2-N-acetylglucose-2,3-diamine <-> Acyl carrier protein + H+ + UDP-3-N-(3-hydroxytetradecanoyl)-2-N-acetylglucosediamine  (cytosol)
   Genes: WP_068836833.1

9. UDP-3-N-2-N-acetylglucosediamine deacetylase
   H2O + UDP-3-N-(3-hydroxytetradecanoyl)-2-N-acetylglucosediamine -> Acetate + UDP-3-N-(3-hydroxytetradecanoyl)-glucose-2,3-diamine  (cytosol)

10. UDP-3-N-(3-hydroxymyristoyl)glucosediamine 2-N-acyltransferase
   (R)-3-Hydroxytetradecanoyl-[acyl-carrier protein] + UDP-3-N-(3-hydroxytetradecanoyl)-glucose-2,3-diamine -> Acyl carrier protein + H+ + UDP-2,3-bis(3-hydroxytetradecanoyl)glucosediamine  (cytosol)
   Genes: WP_068836831.1

11. Lipid A disaccaride synthase (glucosediaminyl)
   2,3-Bis(3-hydroxytetradecanoyl)-beta-D-glucosediamine 1-phosphate + UDP-2,3-bis(3-hydroxytetradecanoyl)glucosediamine -> H+ + UDP + Lipid A Disaccharide (glucosediaminyl)  (cytosol)
   Genes: WP_068838663.1

12. Tetraacyldisaccharide 4'kinase (glucosediaminyl)
   ATP + Lipid A Disaccharide (glucosediaminyl) -> ADP + H+ + 2,3,2'3'-Tetrakis(beta-hydroxymyristoyl)-D-glucosaminyl-1,6-beta-D-glucosediaminyl 1,4'-bisphosphate  (cytosol)
   Genes: WP_068839692.1

13. 3-deoxy-D-manno-octulosonic acid transferase (glucosediaminyl)
   CMP-3-deoxy-D-manno-octulosonate + 2,3,2'3'-Tetrakis(beta-hydroxymyristoyl)-D-glucosaminyl-1,6-beta-D-glucosediaminyl 1,4'-bisphosphate -> CMP + H+ + KDO-lipid IV(A) (glucosediaminyl)  (cytosol)

14. 3-deoxy-D-manno-octulosonic acid transferase (glucosediaminyl)
   CMP-3-deoxy-D-manno-octulosonate + KDO-lipid IV(A) (glucosediaminyl) -> CMP + H+ + KDO(2)-lipid IV(A) (glucosediaminyl)  (cytosol)

15. Endotoxin Synthesis (lauroyl transferase) (glucosediaminyl)
   Dodecanoyl-ACP (n-C12:0ACP) + KDO(2)-lipid IV(A) (glucosediaminyl) -> Acyl carrier protein + KDO(2)-lipid IV(A) with laurate (glucosediaminyl)  (cytosol)

16. Endotoxin Synthesis (myristoyl transferase) (glucosediaminyl)
   Myristoyl-ACP (n-C14:0ACP) + KDO(2)-lipid IV(A) with laurate (glucosediaminyl) -> Acyl carrier protein + KDO(2)-lipid (A) (glucosediaminyl)  (cytosol)

17. Heptosyltransferase I (LPS core synthesis) (glucosediaminyl)
   ADP-L-glycero-D-manno-heptose + KDO(2)-lipid (A) (glucosediaminyl) -> ADP + H+ + Heptosyl-kdo2-lipidA (glucosediaminyl)  (cytosol)
   Genes: WP_068838318.1

18. Heptosyltransferase II (LPS core synthesis) (glucosediaminyl)
   ADP-L-glycero-D-manno-heptose + Heptosyl-kdo2-lipidA (glucosediaminyl) -> ADP + H+ + Heptosyl-heptosyl-kdo2-lipidA (glucosediaminyl)  (cytosol)
   Genes: WP_068838336.1

19. Glucosyltransferase (LPS core synthesis) (glucosediamine) (glucosyl-(1->4Hep1)-heptosyl-(1->3)-heptosyl-(1->5)-kdo2-lipidA)
   UDPglucose + Heptosyl-heptosyl-kdo2-lipidA (glucosediaminyl) -> H+ + UDP + Glucosyl-heptosyl-heptosyl-kdo2-lipidA (glucosediamine)  (cytosol)
   Genes: WP_068838109.1

20. Heptosyltransferase (LPS core synthesis) (glucosediamine) (heptosyl-(1->3Hep2)-glucosyl-(1->4Hep1)-heptosyl-(1->3)-heptosyl-(1->5)-kdo2-lipidA)
   ADP-L-glycero-D-manno-heptose + Glucosyl-heptosyl-heptosyl-kdo2-lipidA (glucosediamine) -> ADP + H+ + Heptosyl-glucosyl-heptosyl-heptosyl-kdo2-lipidA (glucosediamine)  (cytosol)

21. Geobacter metallireucens modelified lipid A transport via ABC system (periplasm)
   ATP [cytosol] + H2O [cytosol] + Heptosyl-glucosyl-heptosyl-heptosyl-kdo2-lipidA (glucosediamine) [cytosol] -> ADP [cytosol] + H+ [cytosol] + Phosphate [cytosol] + Heptosyl-glucosyl-heptosyl-heptosyl-kdo2-lipidA (glucosediamine) [periplasm]
   Genes: WP_068837314.1

22. 4-amino-4-deoxy-L-arabinotransferase (LPS lipid A modification, periplasmic face of membrane))
   Undecaprenyl phosphate-4-amino-4-deoxy-L-arabinose + Heptosyl-glucosyl-heptosyl-heptosyl-kdo2-lipidA (glucosediamine) -> Undecaprenyl phosphate + 4-Amino-4-deoxy-L-arabinose modified core oligosaccharide lipid A (G. metallireducens, variant 2)  (periplasm)

23. G. metallireducens core lipid A transport via ABC system (periplasm to extracellular)
   ATP [cytosol] + H2O [cytosol] + 4-Amino-4-deoxy-L-arabinose modified core oligosaccharide lipid A (G. metallireducens, variant 2) [periplasm] -> ADP [cytosol] + H+ [cytosol] + Phosphate [cytosol] + 4-Amino-4-deoxy-L-arabinose modified core oligosaccharide lipid A (G. metallireducens, variant 2) [extracellular space]

24. Undecaprenyl phosphate transport (cytoplasm to periplasm)
   Undecaprenyl phosphate [periplasm] -> Undecaprenyl phosphate [cytosol]

25. UDP-N-2,N-3-di-(3-hydroxyacyl)glucosediamine pyrophosphatase
   H2O + UDP-2,3-bis(3-hydroxytetradecanoyl)glucosediamine -> 2 H+ + UMP + 2,3-Bis(3-hydroxytetradecanoyl)-beta-D-glucosediamine 1-phosphate  (cytosol)
   Genes: WP_068838812.1

26. UDP-3-O-acetylglucosamine deacetylase, EC 3.5.1.108
   H2O + UDP-3-O-(3-hydroxytetradecanoyl)-N-acetylglucosamine -> Acetate + UDP-3-O-(3-hydroxytetradecanoyl)-D-glucosamine  (cytosol)
   Genes: WP_068836832.1

27. UDP-3-O-(3-hydroxymyristoyl)glucosamine acyltransferase, EC 2.3.1.191
   (R)-3-Hydroxytetradecanoyl-[acyl-carrier protein] + UDP-3-O-(3-hydroxytetradecanoyl)-D-glucosamine -> Acyl carrier protein + H+ + UDP-2,3-bis(3-hydroxytetradecanoyl)glucosamine  (cytosol)
   Genes: WP_068836831.1

28. Lipid A disaccaride synthase, EC 2.4.1.182
   2,3-Bis(3-hydroxytetradecanoyl)-beta-D-glucosaminyl 1-phosphate + UDP-2,3-bis(3-hydroxytetradecanoyl)glucosamine -> H+ + Lipid A Disaccharide + UDP  (cytosol)
   Genes: WP_068838663.1

29. Tetraacyldisaccharide 4'kinase, EC 2.7.1.130
   ATP + Lipid A Disaccharide -> ADP + H+ + 2,3,2'3'-Tetrakis(beta-hydroxymyristoyl)-D-glucosaminyl-1,6-beta-D-glucosamine 1,4'-bisphosphate  (cytosol)
   Genes: WP_068839692.1

30. UDP-sugar hydrolase, EC 3.6.1.54
   H2O + UDP-2,3-bis(3-hydroxytetradecanoyl)glucosamine -> 2 H+ + 2,3-Bis(3-hydroxytetradecanoyl)-beta-D-glucosaminyl 1-phosphate + UMP  (cytosol)
   Genes: WP_068838254.1 or WP_068838812.1

31. Endotoxin Synthesis (myristoyl transferase), EC 2.3.1.243
   KDO(2)-lipid IV(A) with laurate + Myristoyl-ACP (n-C14:0ACP) -> Acyl carrier protein + KDO(2)-lipid (A)  (cytosol)

32. Heptosyltransferase I (LPS core synthesis), EC 2.4
   ADP-L-glycero-D-manno-heptose + KDO(2)-lipid (A) -> ADP + H+ + Heptosyl-kdo2-lipidA  (cytosol)
   Genes: WP_068838318.1

33. Heptosyltransferase II (LPS core synthesis), EC 2
   ADP-L-glycero-D-manno-heptose + Heptosyl-kdo2-lipidA -> ADP + H+ + Heptosyl-heptosyl-kdo2-lipidA  (cytosol)
   Genes: WP_068838336.1

34. Glucosyltransferase (LPS core synthesis) (glucosyl-(1->4Hep1)-heptosyl-(1->3)-heptosyl-(1->5)-kdo2-lipidA)
   Heptosyl-heptosyl-kdo2-lipidA + UDPglucose -> H+ + UDP + Glucosyl-heptosyl-heptosyl-kdo2-lipidA  (cytosol)
   Genes: WP_068838109.1

35. Heptosyltransferase (LPS core synthesis) (heptosyl-(1->3Hep2)-glucosyl-(1->4Hep1)-heptosyl-(1->3)-heptosyl-(1->5)-kdo2-lipidA)
   ADP-L-glycero-D-manno-heptose + Glucosyl-heptosyl-heptosyl-kdo2-lipidA -> ADP + H+ + Heptosyl-glucosyl-heptosyl-heptosyl-kdo2-lipidA  (cytosol)

36. Geobacter metallireucens modelified lipid A transport via ABC system (periplasm)
   ATP [cytosol] + H2O [cytosol] + Heptosyl-glucosyl-heptosyl-heptosyl-kdo2-lipidA [cytosol] -> ADP [cytosol] + H+ [cytosol] + Phosphate [cytosol] + Heptosyl-glucosyl-heptosyl-heptosyl-kdo2-lipidA [periplasm]
   Genes: WP_068837314.1

37. 4-amino-4-deoxy-L-arabinotransferase (LPS lipid A modification, periplasmic face of membrane))
   Undecaprenyl phosphate-4-amino-4-deoxy-L-arabinose + Heptosyl-glucosyl-heptosyl-heptosyl-kdo2-lipidA -> Undecaprenyl phosphate + 4-Amino-4-deoxy-L-arabinose modified core oligosaccharide lipid A (G. metallireducens, variant 1)  (periplasm)

38. G. metallireducens core lipid A transport via ABC system (periplasm to extracellular)
   ATP [cytosol] + H2O [cytosol] + 4-Amino-4-deoxy-L-arabinose modified core oligosaccharide lipid A (G. metallireducens, variant 1) [periplasm] -> ADP [cytosol] + H+ [cytosol] + Phosphate [cytosol] + 4-Amino-4-deoxy-L-arabinose modified core oligosaccharide lipid A (G. metallireducens, variant 1) [extracellular space]

39. Lipid A transport via ABC system (periplasm)
   ATP [cytosol] + H2O [cytosol] + KDO(2)-lipid (A) [cytosol] -> ADP [cytosol] + H+ [cytosol] + Phosphate [cytosol] + KDO(2)-lipid (A) [periplasm]
   Genes: WP_068837314.1 or WP_068837835.1

40. Lipid A transport via vector (periplasm to extracellular)
   KDO(2)-lipid (A) [periplasm] -> KDO(2)-lipid (A) [extracellular space]

41. Sedoheptulose 7-phosphate isomerase, EC 5.3.1.28
   Sedoheptulose 7-phosphate -> D-Glycero-D-manno-heptose 7-phosphate  (cytosol)
   Genes: WP_068837316.1

42. D-glycero-D-manno-heptose 7-phosphate kinase
   ATP + D-Glycero-D-manno-heptose 7-phosphate -> ADP + D-Glycero-D-manno-heptose 1,7-bisphosphate + H+  (cytosol)
   Genes: WP_068836852.1 or WP_074937178.1

43. D-glycero-D-manno-heptose 1,7-bisphosphate phosphatase
   D-Glycero-D-manno-heptose 1,7-bisphosphate + H2O -> D-Glycero-D-manno-heptose 1-phosphate + Phosphate  (cytosol)
   Genes: WP_082815237.1

44. D-glycero-D-manno-hepose 1-phosphate adenyltransferase, EC 2.7.7.70
   ATP + D-Glycero-D-manno-heptose 1-phosphate + H+ -> ADP-D-glycero-D-manno-heptose + Diphosphate  (cytosol)
   Genes: WP_068836852.1 or WP_074937178.1

45. ADP-D-glycero-D-manno-heptose epimerase, EC 5.1.3.20
   ADP-D-glycero-D-manno-heptose -> ADP-L-glycero-D-manno-heptose  (cytosol)
   Genes: WP_068838661.1

46. UDP-N-acetylglucosamine 3-dehydrogenase, NAD-dependent
   NAD+ + UDP-N-acetyl-D-glucosamine <-> H+ + NADH + UDP-2-acetamido-2-deoxy-alpha-D-ribo-hexopyranos-3-ulose  (cytosol)

47. UDP-2-acetamido-2-deoxy-alpha-D-ribo-hexopyranos-3-ulose 3-aminotransferase
   L-Glutamate + UDP-2-acetamido-2-deoxy-alpha-D-ribo-hexopyranos-3-ulose <-> 2-Oxoglutarate + UDP-2-N-acetylglucose-2,3-diamine  (cytosol)
   Genes: WP_068840254.1

48. UDP-4''-ketopentose:UDP-4-amino-4-deoxy-L-arabinose aminotransferase, EC 2.6.1.87
   L-Glutamate + UDP-4-keto-pyranose <-> 2-Oxoglutarate + Uridine 5''-diphospho-{beta}-4-deoxy-4-amino-L-arabinose  (cytosol)
   Genes: WP_068839322.1 or WP_082815224.1

49. UDP-glucuronate C-4'' decarboxylase, EC 1.1.1.305
   NAD+ + UDP-D-glucuronate -> CO2 + NADH + UDP-4-keto-pyranose  (cytosol)

50. Transport (cytoplasm to periplasm)
   Undecaprenyl phosphate-4-amino-4-deoxy-L-arabinose [cytosol] -> Undecaprenyl phosphate-4-amino-4-deoxy-L-arabinose [periplasm]